Non-homologous end-joining - Ascochyta rabiei
KEGG pathway arab03450
Organism: Ascochyta rabiei (Eukaryotes > Fungi > Ascomycetes > Dothideomycetes)
The steps and any description are KEGG's general ones. This genome's genes are matched to them by orthology.
Class: Genetic Information Processing > Replication and repair

Nonhomologous end joining (NHEJ) eliminates DNA double-strand breaks (DSBs) by direct ligation. NHEJ involves binding of the KU heterodimer to double-stranded DNA ends, recruitment of DNA-PKcs (MRX complex in yeast), processing of ends, and recruitment of the DNA ligase IV (LIG4)-XRCC4 complex, which brings about ligation. A recent study shows that bacteria accomplish NHEJ using just two proteins (Ku and DNA ligase), whereas eukaryotes require many factors. NHEJ repairs DSBs at all stages of the cell cycle, bringing about the ligation of two DNA DSBs without the need for sequence homology, and so is error-prone.

## Genes
  EKO05_0011440: ATP-dependent DNA helicase II subunit 1 [K10884]
  EKO05_0003357: ATP-dependent DNA helicase yku80 [K10885]
  EKO05_0003734: uncharacterized protein [K10887; EC 3.1.-.-]
  EKO05_0007846: DNA ligase (ATP) [K10777; EC 6.5.1.1]
  EKO05_0010155: DNA ligase (ATP) [K10777; EC 6.5.1.1]
  EKO05_0003639: DNA repair protein rad50 [K10866; EC 3.6.-.-]
  EKO05_0001401: meiotic recombination [K10865]
  EKO05_0001709: DNA-directed DNA polymerase [K10981; EC 2.7.7.7]
  EKO05_0011353: DNA-directed DNA polymerase [K10981; EC 2.7.7.7]
  EKO05_0000132: Elongation of fatty acids protein 2 [K04799; EC 3.1.-.-]
